BCL2L11
Organism: Homo sapiens
Modification: phosphorylation
Evidence: text mining, prediction, high-throughput screens or automatic expansion of pathway diagrams; not curated as such by hand; the effect may be indirect
Protein name: Bcl-2-like protein 11

Proteins and sites reported downstream:
- BCL2L11: Ser69 [REACH; PMID 21739479]
- PXN: Ser178 [Sparser; PMID 23524339]